A KEGG organism pathway
Organism: Shewanella decolorationis (Prokaryotes > Bacteria > other Gammaproteobacteria > Shewanella)
Projected from a reference pathway through KEGG orthologs, so not all of it need apply to this organism.

Reactions
  O-1-Alk-1-enyl-2-acyl-sn-glycero-3-phosphoethanolamine => 1-(1-Alkenyl)-sn-glycero-3-phosphoethanolamine. O-1-Alk-1-enyl-2-acyl-sn-glycero-3-phosphoethanolamine + H2O <=> 1-(1-Alkenyl)-sn-glycero-3-phosphoethanolamine + Carboxylate (R07379, EC 3.1.1.4). Catalysed by phospholipase A1/A2: D0436_05775.
  1-Radyl-2-acyl-sn-glycero-3-phosphocholine => 1-Organyl-2-lyso-sn-glycero-3-phosphocholine. 1-Radyl-2-acyl-sn-glycero-3-phosphocholine + H2O <=> 1-Organyl-2-lyso-sn-glycero-3-phosphocholine + Carboxylate (R07387, EC 3.1.1.4). Catalysed by phospholipase A1/A2: D0436_05775.

This pathway is Ether lipid metabolism - Shewanella decolorationis.
KEGG pathway sdeo00565
Class: Metabolism > Lipid metabolism
